Protein ubiquitination in Musa balbisiana

Class: Protein modification. Proteins placed by automatic annotation (unreviewed entries).

Member: peptidylprolyl isomerase (EC 5.2.1.8). Genes: C4D60_Mb01t25390 (A0A4S8JQD9)
  [protein]-peptidylproline (omega=180) = [protein]-peptidylproline (omega=0) [RHEA:16237]
Member: [histone H3]-lysine(27) N-methyltransferase (EC 2.1.1.369). Genes: C4D60_Mb04t26980 (A0A4S8KEZ4)
  L-lysyl(27)-[histone H3] + S-adenosyl-L-methionine = N(6)-methyl-L-lysyl(27)-[histone H3] + S-adenosyl-L-homocysteine + H(+) [RHEA:60296]
Other members. Genes: C4D60_Mb02t04900 (A0A4S8I8B3), C4D60_Mb02t05850 (A0A4S8I8J3), C4D60_Mb02t04780 (A0A4S8I954), C4D60_Mb02t10740 (A0A4S8I9R7), C4D60_Mb02t10120 (A0A4S8I9T8), C4D60_Mb02t11020 (A0A4S8I9V0), C4D60_Mb02t14310 (A0A4S8IAQ9), C4D60_Mb02t12450 (A0A4S8IB12), C4D60_Mb02t17780 (A0A4S8IBG8), C4D60_Mb02t19350 (A0A4S8IBU2), C4D60_Mb02t18690 (A0A4S8IBU5), C4D60_Mb02t21490 (A0A4S8ICF9), C4D60_Mb02t22980 (A0A4S8ICQ9), C4D60_Mb09t05170 (A0A4S8IE36), C4D60_Mb09t01020 (A0A4S8IEG4), C4D60_Mb09t01630 (A0A4S8IEM1), C4D60_Mb09t07950 (A0A4S8IES8), C4D60_Mb09t07860 (A0A4S8IEW3), C4D60_Mb09t13170 (A0A4S8IG46), C4D60_Mb09t14250 (A0A4S8IGG1), C4D60_Mb09t14880 (A0A4S8IGL8), C4D60_Mb09t13310 (A0A4S8IGW1), C4D60_Mb09t16610 (A0A4S8IGW4), C4D60_Mb09t18640 (A0A4S8IHF9), C4D60_Mb09t22440 (A0A4S8II99), C4D60_Mb09t22830 (A0A4S8IIC6), C4D60_Mb09t22790 (A0A4S8IIG3), C4D60_Mb09t22760 (A0A4S8IIG7), C4D60_Mb09t25740 (A0A4S8IJ71), C4D60_Mb09t26370 (A0A4S8IJ90), C4D60_Mb09t24730 (A0A4S8IK78), C4D60_Mb09t25140 (A0A4S8IKB4), C4D60_Mb06t07410 (A0A4S8ILC0), C4D60_Mb06t02660 (A0A4S8ILF3), C4D60_Mb06t07620 (A0A4S8IMM4), C4D60_Mb06t15850 (A0A4S8INA8), C4D60_Mb06t12920 (A0A4S8IND3), C4D60_Mb06t18430 (A0A4S8IP42), C4D60_Mb06t19630 (A0A4S8IP87), C4D60_Mb06t10950 (A0A4S8IPM7), C4D60_Mb06t21750 (A0A4S8IPS5), C4D60_Mb06t23010 (A0A4S8IQ50), C4D60_Mb06t25530 (A0A4S8IQK9), C4D60_Mb06t26830 (A0A4S8IR24), C4D60_Mb06t29320 (A0A4S8IRJ3), C4D60_Mb06t30960 (A0A4S8ISQ3), C4D60_Mb06t35300 (A0A4S8IT38), C4D60_Mb10t02880 (A0A4S8IU73), C4D60_Mb10t03650 (A0A4S8IUI4), C4D60_Mb10t01320 (A0A4S8IV70), C4D60_Mb10t02140 (A0A4S8IVE2), C4D60_Mb10t04930 (A0A4S8IVK6), C4D60_Mb10t08520 (A0A4S8IVP9), C4D60_Mb10t09640 (A0A4S8IVY1), C4D60_Mb10t11040 (A0A4S8IW82), C4D60_Mb10t12360 (A0A4S8IWL6), C4D60_Mb10t13040 (A0A4S8IWQ5), C4D60_Mb10t13400 (A0A4S8IWX4), C4D60_Mb10t08400 (A0A4S8IWY2), C4D60_Mb10t14220 (A0A4S8IWZ8), C4D60_Mb10t18020 (A0A4S8IXW1), C4D60_Mb10t07880 (A0A4S8IXY4), C4D60_Mb10t19260 (A0A4S8IYA5), C4D60_Mb10t16340 (A0A4S8IYF2), C4D60_Mb10t21130 (A0A4S8IYL8), C4D60_Mb10t21560 (A0A4S8IYU0), C4D60_Mb10t22370 (A0A4S8IZ36), C4D60_Mb10t23240 (A0A4S8IZ48), C4D60_Mb10t26430 (A0A4S8J026), C4D60_Mb10t18270 (A0A4S8J0I6), C4D60_Mb11t02270 (A0A4S8J145), C4D60_Mb11t05540 (A0A4S8J1X6), C4D60_Mb11t05610 (A0A4S8J1Z0), C4D60_Mb11t06650 (A0A4S8J273), C4D60_Mb11t05010 (A0A4S8J2N7), C4D60_Mb11t09650 (A0A4S8J312), C4D60_Mb11t09120 (A0A4S8J3Q0), C4D60_Mb11t09220 (A0A4S8J3Q8), C4D60_Mb11t07260 (A0A4S8J4U2), C4D60_Mb11t18600 (A0A4S8J521), C4D60_Mb11t18790 (A0A4S8J5B8), C4D60_Mb11t20110 (A0A4S8J5F4), C4D60_Mb11t20820 (A0A4S8J5P0), C4D60_Mb11t21070 (A0A4S8J5X6), C4D60_Mb11t16580 (A0A4S8J735), C4D60_Mb11t21270 (A0A4S8J7D7), C4D60_Mb03t05910 (A0A4S8J866), C4D60_Mb03t07900 (A0A4S8J8A2), C4D60_Mb03t08450 (A0A4S8J8I1), C4D60_Mb03t01790 (A0A4S8J8J6), C4D60_Mb03t06260 (A0A4S8J900), C4D60_Mb03t04530 (A0A4S8J983), C4D60_Mb03t14080 (A0A4S8J9V9), C4D60_Mb03t10060 (A0A4S8J9X5), C4D60_Mb03t15090 (A0A4S8JA41), C4D60_Mb03t16380 (A0A4S8JBF4), C4D60_Mb03t21220 (A0A4S8JBK7), C4D60_Mb03t21260 (A0A4S8JBU6), C4D60_Mb07t04200 (A0A4S8JD06), C4D60_Mb07t04920 (A0A4S8JD81), C4D60_Mb07t04350 (A0A4S8JDE4), C4D60_Mb07t07410 (A0A4S8JDL7), C4D60_Mb07t01280 (A0A4S8JDZ4), C4D60_Mb07t08870 (A0A4S8JE54), C4D60_Mb07t11590 (A0A4S8JEL7), C4D60_Mb07t13420 (A0A4S8JG78), C4D60_Mb07t20780 (A0A4S8JGT2), C4D60_Mb07t19460 (A0A4S8JH61), C4D60_Mb07t17280 (A0A4S8JH73), C4D60_Mb07t19710 (A0A4S8JHT4), C4D60_Mb07t25330 (A0A4S8JHW3), C4D60_Mb01t05450 (A0A4S8JK11), C4D60_Mb01t06090 (A0A4S8JK76), C4D60_Mb07t25480 (A0A4S8JKE1), C4D60_Mb01t05120 (A0A4S8JKT0), C4D60_Mb01t13830 (A0A4S8JM30), C4D60_Mb01t05740 (A0A4S8JM52), C4D60_Mb01t06150 (A0A4S8JM86), C4D60_Mb01t15490 (A0A4S8JMF4), C4D60_Mb01t14740 (A0A4S8JML3), C4D60_Mb01t16450 (A0A4S8JN15), C4D60_Mb01t17950 (A0A4S8JN89), C4D60_Mb01t16930 (A0A4S8JNR1), C4D60_Mb01t20080 (A0A4S8JNV8), C4D60_Mb01t24360 (A0A4S8JPI4), C4D60_Mb01t27100 (A0A4S8JR26), C4D60_Mb01t27590 (A0A4S8JR62), C4D60_Mb01t28010 (A0A4S8JR94), C4D60_Mb01t29420 (A0A4S8JRL8), C4D60_Mb01t31500 (A0A4S8JS44), C4D60_Mb01t32680 (A0A4S8JSC4), C4D60_Mb05t00500 (A0A4S8JSN7), C4D60_Mb05t00870 (A0A4S8JSS2), C4D60_Mb05t01590 (A0A4S8JSY9), C4D60_Mb05t02540 (A0A4S8JT67), C4D60_Mb05t05520 (A0A4S8JTZ2), C4D60_Mb05t06710 (A0A4S8JU85), C4D60_Mb05t06860 (A0A4S8JUA0), C4D60_Mb05t07650 (A0A4S8JUH4), C4D60_Mb05t09360 (A0A4S8JUW3), C4D60_Mb05t10580 (A0A4S8JV68), C4D60_Mb05t10780 (A0A4S8JV84), C4D60_Mb05t12350 (A0A4S8JVL8), C4D60_Mb05t12560 (A0A4S8JVP4), C4D60_Mb05t15720 (A0A4S8JWF2), C4D60_Mb05t18850 (A0A4S8JX63), C4D60_Mb05t19850 (A0A4S8JXG3), C4D60_Mb05t22780 (A0A4S8JY55), C4D60_Mb05t23060 (A0A4S8JY85), C4D60_Mb05t23500 (A0A4S8JYB6), C4D60_Mb05t23420 (A0A4S8JYC4), C4D60_Mb05t30370 (A0A4S8JZX5), C4D60_Mb05t31030 (A0A4S8K092), C4D60_Mb08t01270 (A0A4S8K0H6), C4D60_Mb08t02470 (A0A4S8K0W3), C4D60_Mb08t03620 (A0A4S8K128), C4D60_Mb08t03940 (A0A4S8K199), C4D60_Mb08t04320 (A0A4S8K1C0), C4D60_Mb08t04410 (A0A4S8K1D3), C4D60_Mb08t09680 (A0A4S8K2L4), C4D60_Mb08t09520 (A0A4S8K2N0), C4D60_Mb08t10610 (A0A4S8K2T6), C4D60_Mb08t10820 (A0A4S8K2X5), C4D60_Mb08t11920 (A0A4S8K357), C4D60_Mb08t13800 (A0A4S8K3K7), C4D60_Mb08t13780 (A0A4S8K3P8), C4D60_Mb08t18880 (A0A4S8K4U0), C4D60_Mb08t20600 (A0A4S8K592), C4D60_Mb08t25430 (A0A4S8K6I2), C4D60_Mb08t30220 (A0A4S8K7L6), C4D60_Mb08t30490 (A0A4S8K7M1), C4D60_Mb08t30500 (A0A4S8K7M4), C4D60_Mb08t33440 (A0A4S8K8C7), C4D60_Mb04t00170 (A0A4S8K8J2), C4D60_Mb04t01470 (A0A4S8K8W4), C4D60_Mb04t01900 (A0A4S8K8Z7), C4D60_Mb04t05000 (A0A4S8K9P2), C4D60_Mb04t04790 (A0A4S8K9P3), C4D60_Mb04t04920 (A0A4S8K9P9), C4D60_Mb04t04760 (A0A4S8K9R2), C4D60_Mb04t06030 (A0A4S8K9Z3), C4D60_Mb04t07060 (A0A4S8KA72), C4D60_Mb04t10560 (A0A4S8KB45), C4D60_Mb04t18170 (A0A4S8KCZ3), C4D60_Mb04t20330 (A0A4S8KDG0), C4D60_Mb04t20910 (A0A4S8KDM2), C4D60_Mb04t24160 (A0A4S8KEE2), C4D60_Mb04t32310 (A0A4S8KGD7), C4D60_Mb04t33000 (A0A4S8KGE5), C4D60_Mb04t34070 (A0A4S8KGM3), C4D60_Mb04t35150 (A0A4S8KGX7), C4D60_Mb04t37820 (A0A4S8KHJ2), C4D60_Mb02t14910 (A0A4V4H2P2), C4D60_Mb09t08770 (A0A4V4H341), C4D60_Mb09t22720 (A0A4V4H3F8), C4D60_Mb09t24430 (A0A4V4H3H0), C4D60_Mb06t22910 (A0A4V4H440), C4D60_Mb06t37160 (A0A4V4H4F9), C4D60_Mb10t07920 (A0A4V4H4N1), C4D60_Mb10t13130 (A0A4V4H4S6), C4D60_Mb10t29040 (A0A4V4H563), C4D60_Mb11t08550 (A0A4V4H5D7), C4D60_Mb03t17010 (A0A4V4H664), C4D60_Mb07t05320 (A0A4V4H6F4), C4D60_Mb07t05520 (A0A4V4H6F7), C4D60_Mb01t09330 (A0A4V4H791), C4D60_Mb01t18330 (A0A4V4H7G1), C4D60_Mb01t25730 (A0A4V4H7N4), C4D60_Mb08t32450 (A0A4V4H9D2), C4D60_Mb04t04930 (A0A4V4H9I6), C4D60_Mb03t13800 (A0A4V6T4C5), C4D60_Mb04t35140 (A0A4V6T4T7)
